AMP biosynthesis via de novo pathway in Desulfosudis oleivorans Hxd3

Class: Purine metabolism. Proteins placed by automatic annotation (unreviewed entries).

Sub-pathway: AMP from IMP
Step 2 of 2: adenylosuccinate lyase (EC 4.3.2.2). Genes: Dole_1854 (A8ZSC1)
  (2S)-2-[5-amino-1-(5-phospho-beta-D-ribosyl)imidazole-4-carboxamido]succinate = 5-amino-1-(5-phospho-beta-D-ribosyl)imidazole-4-carboxamide + fumarate [RHEA:23920]
  N(6)-(1,2-dicarboxyethyl)-AMP = fumarate + AMP [RHEA:16853]
